A KEGG organism pathway
Organism: Streptomyces tuirus (Prokaryotes > Bacteria > Actinomycetota > Streptomyces)
Genes are placed on KEGG's reference pathway by orthology. The organism may not use every step.

Genes
  GCM10017668_r0030: 16S ribosomal RNA [K01977]
  GCM10017668_r0060: 16S ribosomal RNA [K01977]
  GCM10017668_r0090: 16S ribosomal RNA [K01977]
  GCM10017668_r0120: 16S ribosomal RNA [K01977]
  GCM10017668_r0130: 16S ribosomal RNA [K01977]
  GCM10017668_r0160: 16S ribosomal RNA [K01977]
  GCM10017668_r0020: 23S ribosomal RNA [K01980]
  GCM10017668_r0050: 23S ribosomal RNA [K01980]
  GCM10017668_r0080: 23S ribosomal RNA [K01980]
  GCM10017668_r0110: 23S ribosomal RNA [K01980]
  GCM10017668_r0140: 23S ribosomal RNA [K01980]
  GCM10017668_r0170: 23S ribosomal RNA [K01980]
  GCM10017668_r0010: 5S ribosomal RNA [K01985]
  GCM10017668_r0040: 5S ribosomal RNA [K01985]
  GCM10017668_r0070: 5S ribosomal RNA [K01985]
  GCM10017668_r0100: 5S ribosomal RNA [K01985]
  GCM10017668_r0150: 5S ribosomal RNA [K01985]
  GCM10017668_r0180: 5S ribosomal RNA [K01985]
  rpsA (GCM10017668_16240): 30S ribosomal protein S1 [K02945]
  rpsB (GCM10017668_51250): 30S ribosomal protein S2 [K02967]
  rpsC (GCM10017668_42530): 30S ribosomal protein S3 [K02982]
  rpsD (GCM10017668_10730): 30S ribosomal protein S4 [K02986]
  rpsE (GCM10017668_42650): 30S ribosomal protein S5 [K02988]
  rpsF (GCM10017668_34740): 30S ribosomal protein S6 [K02990]
  rspG (GCM10017668_42370): 30S ribosomal protein S7 [K02992]
  rpsH (GCM10017668_42620): 30S ribosomal protein S8 [K02994]
  rpsI (GCM10017668_42800): 30S ribosomal protein S9 [K02996]
  rpsJ (GCM10017668_42460): 30S ribosomal protein S10 [K02946]
  rpsK (GCM10017668_42730): 30S ribosomal protein S11 [K02948]
  rpsL (GCM10017668_42360): 30S ribosomal protein S12 [K02950]
  rpsM (GCM10017668_42720): 30S ribosomal protein S13 [K02952]
  rpsN (GCM10017668_38820): 30S ribosomal protein S14 [K02954]
  rpsZ (GCM10017668_42600): 30S ribosomal protein S14 type Z [K02954]
  rpsO (GCM10017668_52140): 30S ribosomal protein S15 [K02956]
  rpsP (GCM10017668_51080): 30S ribosomal protein S16 [K02959]
  rpsQ (GCM10017668_42560): 30S ribosomal protein S17 [K02961]
  rpsR1 (GCM10017668_34720): 30S ribosomal protein S18 1 [K02963]
  rpsR2 (GCM10017668_38870): 30S ribosomal protein S18 2 [K02963]
  rpsS (GCM10017668_42510): 30S ribosomal protein S19 [K02965]
  rpsT (GCM10017668_22130): 30S ribosomal protein S20 [K02968]
  rplA (GCM10017668_42290): 50S ribosomal protein L1 [K02863]
  rplB (GCM10017668_42500): 50S ribosomal protein L2 [K02886]
  rplC (GCM10017668_42470): 50S ribosomal protein L3 [K02906]
  rplD (GCM10017668_42480): 50S ribosomal protein L4 [K02926]
  rplE (GCM10017668_42590): 50S ribosomal protein L5 [K02931]
  rplF (GCM10017668_42630): 50S ribosomal protein L6 [K02933]
  rplI (GCM10017668_34710): 50S ribosomal protein L9 [K02939]
  rplJ (GCM10017668_42310): 50S ribosomal protein L10 [K02864]
  rplK (GCM10017668_42280): 50S ribosomal protein L11 [K02867]
  rplL (GCM10017668_42320): 50S ribosomal protein L7/L12 [K02935]
  rplM (GCM10017668_42790): 50S ribosomal protein L13 [K02871]
  rplN (GCM10017668_42570): 50S ribosomal protein L14 [K02874]
  rplO (GCM10017668_42670): 50S ribosomal protein L15 [K02876]
  rplP (GCM10017668_42540): 50S ribosomal protein L16 [K02878]
  rplQ (GCM10017668_42750): 50S ribosomal protein L17 [K02879]
  rplR (GCM10017668_42640): 50S ribosomal protein L18 [K02881]
  rplS (GCM10017668_51120): 50S ribosomal protein L19 [K02884]
  rplT (GCM10017668_11760): 50S ribosomal protein L20 [K02887]
  rplU (GCM10017668_22480): 50S ribosomal protein L21 [K02888]
  rplV (GCM10017668_42520): 50S ribosomal protein L22 [K02890]
  rplW (GCM10017668_42490): 50S ribosomal protein L23 [K02892]
  rplX (GCM10017668_42580): 50S ribosomal protein L24 [K02895]
  rplY (GCM10017668_28350): 50S ribosomal protein L25 [K02897]
  rpmA (GCM10017668_22470): 50S ribosomal protein L27 [K02899]
  rpmB2 (GCM10017668_38830): 50S ribosomal protein L28-2 [K02902]
  rpmB1 (GCM10017668_50750): 50S ribosomal protein L28-1 [K02902]
  rpmC (GCM10017668_42550): 50S ribosomal protein L29 [K02904]
  rpmD (GCM10017668_42660): 50S ribosomal protein L30 [K02907]
  rpmE2-1 (GCM10017668_07600): 50S ribosomal protein L31 type B 1 [K02909]
  rpmE2-2 (GCM10017668_38850): 50S ribosomal protein L31 type B 2 [K02909]
  rpmE (GCM10017668_48750): 50S ribosomal protein L31 [K02909]
  rpmF2 (GCM10017668_06330): 50S ribosomal protein L32-2 [K02911]
  rpmF1 (GCM10017668_50840): 50S ribosomal protein L32-1 [K02911]
  rpmG1 (GCM10017668_38840): 50S ribosomal protein L33 1 [K02913]
  rpmG2 (GCM10017668_42160): 50S ribosomal protein L33 2 [K02913]
  rpmH (GCM10017668_35000): 50S ribosomal protein L34 [K02914]
  rpmI (GCM10017668_11770): 50S ribosomal protein L35 [K02916]

This pathway is Ribosome - Streptomyces tuirus.
KEGG pathway stui03010
Class: Genetic Information Processing > Translation
